UDP-N-acetyl-alpha-D-glucosamine biosynthesis in Thiobacillus denitrificans

Class: Nucleotide-sugar biosynthesis. Proteins placed by automatic annotation (unreviewed entries).

Sub-pathway: UDP-N-acetyl-alpha-D-glucosamine from N-acetyl-alpha-D-glucosamine 1-phosphate
Step 1 of 1: UDP-N-acetylglucosamine diphosphorylase (EC 2.7.7.23); glucosamine-1-phosphate N-acetyltransferase (EC 2.3.1.157). Genes: glmU (ABW22_09960, A0A106BNK9)
  N-acetyl-alpha-D-glucosamine 1-phosphate + UTP + H(+) = UDP-N-acetyl-alpha-D-glucosamine + diphosphate [RHEA:13509]
  alpha-D-glucosamine 1-phosphate + acetyl-CoA = N-acetyl-alpha-D-glucosamine 1-phosphate + CoA + H(+) [RHEA:13725]
